Flagellar assembly - Comamonas testosteroni TK102
KEGG pathway ctes02040
Organism: Comamonas testosteroni TK102 (Prokaryotes > Bacteria > Betaproteobacteria > Comamonas)
The steps and any description are KEGG's general ones. This genome's genes are matched to them by orthology.
Only part of this genome's gene assignments is listed here.
Class: Cellular Processes > Cell motility

## Genes
O987_02210: flagellar basal body P-ring formation protein FlgA [K02386]
O987_14475: flagellar basal-body rod protein FlgB [K02387]
flgC (O987_02220): flagellar basal-body rod protein FlgC [K02388]
O987_02225: flagellar basal-body rod modification protein FlgD [K02389]
O987_02230: flagellar hook protein FlgE [K02390]
flgF (O987_02235): flagellar basal-body rod protein FlgF [K02391]
flgG (O987_02240): flagellar basal-body rod protein FlgG [K02392]
O987_02245: flagellar L-ring protein FlgH [K02393]
O987_02250: flagellar P-ring protein FlgI [K02394]
O987_02255: peptidoglycan hydrolase FlgJ [K02395]
O987_02260: flagellar hook-associated protein 1 [K02396]
O987_02265: flagellar hook-associated protein 3 FlgL [K02397]
O987_02205: negative regulator of flagellin synthesis FlgM [K02398]
flhA (O987_02280): flagellar biosynthesis protein FlhA [K02400]
O987_02275: flagellar biosynthesis protein FlhB [K02401]
O987_20895: flagellar transcriptional activator FlhC [K02402]
O987_20890: flagellar transcriptional activator FlhD [K02403]
fliA (O987_02295): RNA polymerase sigma factor FliA [K02405]
O987_02310: flagellar hook-associated protein 2 [K02407]
O987_02385: flagellar hook-basal body complex protein FliE [K02408]
O987_02390: flagellar M-ring protein FliF [K02409]
fliG (O987_02395): flagellar motor switch protein FliG [K02410]
O987_02400: flagellar assembly protein FliH [K02411]
fliI (O987_02405): flagellum-specific ATP synthase [K02412; EC 7.4.2.8]
O987_02410: flagellar protein FliJ [K02413]
O987_02415: flagellar hook-length control protein FliK [K02414]
O987_02420: flagellar protein FliL [K02415]
fliM (O987_02425): flagellar motor switch protein FliM [K02416]
O987_02430: flagellar motor switch protein FliN [K02417]
O987_02435: flagellar protein FliO/FliZ [K02418]
fliP (O987_02440): flagellar biosynthesis protein FliP [K02419]
O987_02445: flagellar biosynthesis protein FliQ [K02420]
fliR (O987_02450): flagellar biosynthesis protein FliR [K02421]
O987_02305: flagellar secretion chaperone FliS [K02422]
O987_02300: flagellar protein FliT [K02423]
O987_02365: chemotaxis protein MotA [K02556]
O987_02370: chemotaxis protein MotB [K02557]
O987_06555: RNA polymerase primary sigma factor [K03086]
O987_26940: RNA polymerase sigma-54 factor [K03092]
